Vesicle trafficking > post-Golgi trafficking > clathrin coated vesicle (CCV) machinery > AP-2 cargo adaptor complex > large subunit beta (AP1/2B)
Punica granatum, MapMan bin assignment (PLAZA 5.0)

Identifier: 22.3.1.3.2
Parent bin: Vesicle trafficking > post-Golgi trafficking > clathrin coated vesicle (CCV) machinery > AP-2 cargo adaptor complex

Genes assigned to this bin (1):
- PGR031G3342
